Pathway: Glyoxylate and dicarboxylate metabolism - Saccoglossus kowalevskii (acorn worm)
KEGG pathway sko00630
Organism: Saccoglossus kowalevskii (acorn worm) (Eukaryotes > Animals > other Deuterostomes > Hemichordates)
Projected from a reference pathway through KEGG orthologs, so not all of it need apply to this organism.
Class: Metabolism > Carbohydrate metabolism

[Photorespiration (module M00532, partly present)]
1) D-Ribulose 1,5-bisphosphate => 2-Phosphoglycolate + 3-Phospho-D-glycerate. Reaction R03140. No gene is listed for this step.
2) 2-Phosphoglycolate => Glycolate. 2-Phosphoglycolate + H2O <=> Glycolate + Orthophosphate (R01334, EC 3.1.3.18). Catalysed by phosphoglycolate phosphatase: 100370205, 100375890, 102806227.
3) Glycolate + Oxygen <=> Glyoxylate + Hydrogen peroxide (R00475, EC 1.1.3.15). Catalysed by (S)-2-hydroxy-acid oxidase: 100368471, 100368522, 100368626, 100368676, 100368780, 100371318, 100371758, 100376613, 100377076, 100377536, 102806047, 102810385.
4) Hydrogen peroxide => Oxygen. 2 Hydrogen peroxide <=> Oxygen + 2 H2O (R00009, EC 1.11.1.6). Catalysed by catalase: cat (100303512).
5) From the product of step 3: Glyoxylate + L-Glutamate => 2-Oxoglutarate + Glycine. Glycine + 2-Oxoglutarate <=> Glyoxylate + L-Glutamate (R00372, EC 2.6.1.44). Catalysed by alanine-glyoxylate transaminase / serine-glyoxylate transaminase / serine-pyruvate transaminase: 100374584.
* Alternative to step 5: Glyoxylate => Glycine. L-Alanine + Glyoxylate <=> Pyruvate + Glycine (R00369, EC 2.6.1.44). Catalysed by alanine-glyoxylate transaminase / serine-glyoxylate transaminase / serine-pyruvate transaminase: 100374584.
6) Glycine => L-Serine. 5,10-Methylenetetrahydrofolate + Glycine + H2O <=> Tetrahydrofolate + L-Serine (R00945, EC 2.1.2.1). Catalysed by glycine hydroxymethyltransferase: 100371236, 100379038.
7) L-Serine + Glyoxylate <=> Hydroxypyruvate + Glycine (R00588, EC 2.6.1.45). Catalysed by alanine-glyoxylate transaminase / serine-glyoxylate transaminase / serine-pyruvate transaminase: 100374584.
8) Hydroxypyruvate => D-Glycerate. D-Glycerate + NAD+ <=> Hydroxypyruvate + NADH + H+ (R01388, EC 1.1.1.81). Catalysed by glyoxylate/hydroxypyruvate reductase: 100375265. Alternatively: D-Glycerate + NADP+ <=> Hydroxypyruvate + NADPH + H+ (R01392, EC 1.1.1.79, 1.1.1.81). Catalysed by glyoxylate/hydroxypyruvate reductase: 100375265.
9) D-Glycerate => 3-Phospho-D-glycerate. Reaction R01514. No gene is listed for this step.
10) From the product of step 7: Glycine => Ammonia. Glycine + Tetrahydrofolate + NAD+ <=> 5,10-Methylenetetrahydrofolate + Ammonia + CO2 + NADH + H+ (R01221, EC 1.4.1.27). Catalysed by glycine cleavage system P protein (glycine dehydrogenase): 100366996; dihydrolipoyl dehydrogenase: 100375492; glycine cleavage system T protein (aminomethyltransferase): 100379028.

[Glyoxylate cycle (module M00012, partly present)]
1) Acetyl-CoA + Oxaloacetate <=> Citrate. Citrate + CoA <=> Acetyl-CoA + H2O + Oxaloacetate (R00351, EC 2.3.3.1). Catalysed by citrate synthase: 100373446, 100376089.
2) Citrate <=> cis-Aconitate. Citrate <=> cis-Aconitate + H2O (R01325, EC 4.2.1.3). Catalysed by aconitate hydratase: ACO1 (100368089), 100372066.
3) cis-Aconitate <=> Isocitrate. Isocitrate <=> cis-Aconitate + H2O (R01900, EC 4.2.1.3). Catalysed by aconitate hydratase: ACO1, 100372066.
4) Isocitrate => Glyoxylate. Reaction R00479. No gene is listed for this step.
5) Acetyl-CoA + Glyoxylate => (S)-Malate. Reaction R00472 or R00473 then R10612. No gene is listed for this step.
6) (S)-Malate <=> Oxaloacetate. (S)-Malate + NAD+ <=> Oxaloacetate + NADH + H+ (R00342, EC 1.1.1.37). Catalysed by malate dehydrogenase: 100375508; malate dehydrogenase: 100374306.

[Propanoyl-CoA metabolism, propanoyl-CoA => succinyl-CoA (module M00741, partly present)]
1) Propanoyl-CoA => (S)-Methylmalonyl-CoA. ATP + Propanoyl-CoA + HCO3- <=> ADP + Orthophosphate + (S)-Methylmalonyl-CoA (R01859, EC 6.4.1.3). Catalysed by propionyl-CoA carboxylase beta subunit: 100375821.
2) (S)-Methylmalonyl-CoA => (R)-Methylmalonyl-CoA. (R)-Methylmalonyl-CoA <=> (S)-Methylmalonyl-CoA (R02765, EC 5.1.99.1). Catalysed by methylmalonyl-CoA/ethylmalonyl-CoA epimerase: 100378069.
3) (R)-Methylmalonyl-CoA <=> Succinyl-CoA (R00833, EC 5.4.99.2). Catalysed by methylmalonyl-CoA mutase: Mut (100372404).

[Further reactions]
* Acetyl-CoA => Acetoacetyl-CoA. 2 Acetyl-CoA <=> CoA + Acetoacetyl-CoA (R00238, EC 2.3.1.9). Catalysed by acetyl-CoA C-acetyltransferase: 100367710, 100375420.
* (2S)-Ethylmalonyl-CoA <=> (2R)-Ethylmalonyl-CoA (R09979, EC 5.1.99.1). Catalysed by methylmalonyl-CoA/ethylmalonyl-CoA epimerase: 100378069.
* Glycolate <=> Glyoxylate. Glycolate + NADP+ <=> Glyoxylate + NADPH + H+ (R00465, EC 1.1.1.79). Catalysed by glyoxylate/hydroxypyruvate reductase: 100375265.
* L-Glutamate => L-Glutamine. ATP + L-Glutamate + Ammonia <=> ADP + Orthophosphate + L-Glutamine (R00253, EC 6.3.1.2). Catalysed by glutamine synthetase: 100375536, 100375830, 100376272.
* Hydroxypyruvate <=> 2-Hydroxy-3-oxopropanoate (R01394, EC 5.3.1.22). Catalysed by hydroxypyruvate isomerase: 102807494.
* D-Glycerate => 2-Phospho-D-glycerate. D-Glycerate + ATP <=> 2-Phospho-D-glycerate + ADP (R08572, EC 2.7.1.165). Catalysed by glycerate 2-kinase: 100369136.
* Acetate => Acetyl-CoA. ATP + Acetate + CoA <=> AMP + Diphosphate + Acetyl-CoA (R00235, EC 6.2.1.1). Catalysed by acetyl-CoA synthetase: 100373834, 100378537.
* 4-Hydroxy-2-oxoglutarate <=> Pyruvate + Glyoxylate (R00470, EC 4.1.3.16). Catalysed by 4-hydroxy-2-oxoglutarate aldolase: 100372772.
* N-Formylderivatives => Formate. L-Formylkynurenine + H2O <=> Formate + L-Kynurenine (R01959, EC 3.5.1.9). Catalysed by arylformamidase: 102807092.

[Modules complete in this genome]
* Glycine cleavage system (M00621)
